Organism: Physcomitrium patens
Source: MapMan bin assignment (MapMan store resource 542)

Genes assigned to this bin (1):
- pp3c7_23140v3.1

MapMan bin: Protein homeostasis > ubiquitin-proteasome system > ubiquitin-fold protein conjugation > UFM conjugation > UFM-activating E1 protein
Identifier: 19.2.2.6.2
Parent bin: Protein homeostasis > ubiquitin-proteasome system > ubiquitin-fold protein conjugation > UFM conjugation
